Sucrose biosynthesis in Abrus precatorius

Class: Glycan biosynthesis. Proteins placed by automatic annotation (unreviewed entries).

Sub-pathway: sucrose from D-fructose 6-phosphate and UDP-alpha-D-glucose
Step 1 of 2: sucrose-phosphate synthase (EC 2.4.1.14). Genes: LOC113846990 (A0A8B8JJF4), LOC113848265 (A0A8B8JPS9), LOC113855239 (A0A8B8KH82)
  beta-D-fructose 6-phosphate + UDP-alpha-D-glucose = sucrose 6(F)-phosphate + UDP + H(+) [RHEA:22172]
Step 2 of 2: sucrose-phosphate phosphatase (EC 3.1.3.24). Genes: LOC113871066 (A0A8B8M504), LOC113873679 (A0A8B8MGM4)
  sucrose 6(F)-phosphate + H2O = sucrose + phosphate [RHEA:19289]
